Pathway: Histidine metabolism - Salmo salar (Atlantic salmon)
KEGG pathway sasa00340
Organism: Salmo salar (Atlantic salmon) (Eukaryotes > Animals > Fishes > other Teleostei)
The steps and any description are KEGG's general ones. This genome's genes are matched to them by orthology.
Class: Metabolism > Amino acid metabolism

Histidine degradation, histidine => N-formiminoglutamate => glutamate (module M00045, complete in this genome):
(1) L-Histidine => Urocanate. L-Histidine <=> Urocanate + Ammonia (R01168, EC 4.3.1.3). Catalysed by histidine ammonia-lyase: 106609334, hal (106561681), 106576224.
(2) Urocanate => 4-Imidazolone-5-propanoate. 4-Imidazolone-5-propanoate <=> Urocanate + H2O (R02914, EC 4.2.1.49). Catalysed by urocanate hydratase: uroc1 (106583200).
(3) 4-Imidazolone-5-propanoate => N-Formimino-L-glutamate. 4-Imidazolone-5-propanoate + H2O <=> N-Formimino-L-glutamate (R02288, EC 3.5.2.7). Catalysed by imidazolonepropionase: amdhd1 (106609451), 106576292.
(4) N-Formimino-L-glutamate => N-Formyl-L-glutamate. Reaction R02286. No gene is listed for this step.
(5) N-Formyl-L-glutamate => L-Glutamate. Reaction R00525. No gene is listed for this step.
- Alternative to steps 4-5: N-Formimino-L-glutamate <=> L-Glutamate. 5-Formiminotetrahydrofolate + L-Glutamate <=> Tetrahydrofolate + N-Formimino-L-glutamate (R02287, EC 2.1.2.5). Catalysed by glutamate formiminotransferase / formiminotetrahydrofolate cyclodeaminase: 106575213, ftcd (100306782).

Further reactions:
- N(pi)-Methyl-L-histidine => beta-Alanyl-N(pi)-methyl-L-histidine. ATP + N(pi)-Methyl-L-histidine + beta-Alanine <=> ADP + Orthophosphate + beta-Alanyl-N(pi)-methyl-L-histidine (R03286, EC 6.3.2.11). Catalysed by carnosine synthase: 106611885.
- beta-Alanyl-N(pi)-methyl-L-histidine => N(pi)-Methyl-L-histidine. beta-Alanyl-N(pi)-methyl-L-histidine + H2O <=> beta-Alanine + N(pi)-Methyl-L-histidine (R03288, EC 3.4.13.20). Catalysed by beta-Ala-His dipeptidase: cndp1 (100196692).
- Imidazole-4-acetaldehyde => Imidazole-4-acetate. Imidazole-4-acetaldehyde + NAD+ + H2O <=> Imidazole-4-acetate + NADH + H+ (R04065, EC 1.2.1.3). Catalysed by aldehyde dehydrogenase (NAD+): ALDH2 (106578507), aldh16a1 (106600758), aldh3a2b (106602847), 106605645, 106581512, 106613311, aldh3a2 (100286782), al3a2 (100195398); aldehyde dehydrogenase family 9 member A1: aldh9a1a.1 (100195073); aldehyde dehydrogenase family 7 member A1: aldh7a1 (100194754).
- L-Histidine => Carnosine. ATP + L-Histidine + beta-Alanine <=> ADP + Orthophosphate + Carnosine (R01164, EC 6.3.2.11). Catalysed by carnosine synthase: 106611885.
- Carnosine => L-Histidine. Carnosine + H2O <=> beta-Alanine + L-Histidine (R01166, EC 3.4.13.18, 3.4.13.20). Catalysed by beta-Ala-His dipeptidase: cndp1; cytosolic nonspecific dipeptidase: 106579285, 106579306, 106605538, 106569863, CNDP2 (106588296).
- L-Histidine => Histamine. L-Histidine <=> Histamine + CO2 (R01167, EC 4.1.1.22). Catalysed by histidine decarboxylase: 106595316, 106587893.
- Histamine => Imidazole-4-acetaldehyde. Histamine + Oxygen + H2O <=> Imidazole-4-acetaldehyde + Ammonia + Hydrogen peroxide (R02150, EC 1.4.3.22). Catalysed by diamine oxidase: aoc1 (106590278).
- Histamine => N-Methylhistamine. S-Adenosyl-L-methionine + Histamine <=> S-Adenosyl-L-homocysteine + N-Methylhistamine (R02155, EC 2.1.1.8). Catalysed by histamine N-methyltransferase: hnmt (100196123).
- N-Methylhistamine => Methylimidazole acetaldehyde. N-Methylhistamine + H2O + Oxygen <=> Methylimidazole acetaldehyde + Ammonia + Hydrogen peroxide (R04674, EC 1.4.3.22, 1.4.3.4). Catalysed by monoamine oxidase: si:ch211-127i16.2 (106565287), 106586788, mao (106581942); diamine oxidase: aoc1.
- Methylimidazole acetaldehyde => Methylimidazoleacetic acid. Methylimidazole acetaldehyde + NAD+ + H2O <=> Methylimidazoleacetic acid + NADH + H+ (R04996, EC 1.2.1.5). Catalysed by aldehyde dehydrogenase (NAD(P)+): 106601716, 106606760, 106606778, 106593955, aldh3b4 (106585664), 106596420, 106596374.
- Carnosine => beta-Alanyl-N(pi)-methyl-L-histidine. S-Adenosyl-L-methionine + Carnosine <=> S-Adenosyl-L-homocysteine + beta-Alanyl-N(pi)-methyl-L-histidine (R02144, EC 2.1.1.22). Catalysed by carnosine N-methyltransferase: carnmt1 (106580071), 106585701.

Compounds on the reference map, across all species:
L-Glutamate; 2-Oxoglutarate; L-Aspartate; 5-Phospho-alpha-D-ribose 1-diphosphate; L-Histidine; Carnosine; Histamine; N-Formimino-L-glutamate; Urocanate; L-Histidinol; N-Formyl-L-aspartate; N-Formyl-L-glutamate; L-Histidinol phosphate; N(pi)-Methyl-L-histidine; beta-Alanyl-N(pi)-methyl-L-histidine; 3-(Imidazol-4-yl)-2-oxopropyl phosphate; L-Histidinal; 1-(5-Phospho-D-ribosyl)-ATP; Phosphoribosyl-AMP; Imidazole-4-acetate; Imidazol-5-yl-pyruvate; N-Formimino-L-aspartate; 4-Imidazolone-5-propanoate; 1-(5-Phosphoribosyl)imidazole-4-acetate; D-erythro-1-(Imidazol-4-yl)glycerol 3-phosphate; 1-(5'-Phosphoribosyl)-5-amino-4-imidazolecarboxamide; 5-(5-Phospho-D-ribosylaminoformimino)-1-(5-phosphoribosyl)-imidazole-4-carboxamide; N-(5'-Phospho-D-1'-ribulosylformimino)-5-amino-1-(5''-phospho-D-ribosyl)-4-imidazolecarboxamide; N-Methylhistamine; Imidazole-4-acetaldehyde; (1-Ribosylimidazole)-4-acetate; 4-Imidazolone-5-acetate; 4-(beta-Acetylaminoethyl)imidazole; Hydantoin-5-propionate; Imidazole lactate; Ergothioneine; Thiourocanic acid; 4-Oxoglutaramate; Hercynine; Methylimidazole acetaldehyde; Methylimidazoleacetic acid; N-Carbamyl-L-glutamate; Isoglutamine; Formylisoglutamine; Dihydrourocanate; S-(Hercyn-2-yl)-L-cysteine S-oxide; gamma-L-Glutamyl-S-(hercyn-2-yl)-L-cysteine S-oxide

Modules complete in this genome:
- Histidine degradation, histidine => N-formiminoglutamate => glutamate (M00045)

Related pathways:
- Pentose phosphate pathway; Purine metabolism; Alanine, aspartate and glutamate metabolism
